Pyrimidine salvage in Sutterella megalosphaeroides 6FBBBH3

Genome GCF_003609995.1 (Betaproteobacteria); 5 of 11 orthologous groups present.

- SsnA, Cytosine deaminase (COG0402; EC 3.5.4.1): S6FBBBH3_RS08215 (WP_120177288.1, 330 aa), S6FBBBH3_RS10580 (WP_120177691.1, 443 aa)
  cytosine + H2O + H(+) = uracil + NH4(+)
- Upp, Uracil phosphoribosyltransferase (COG0035; EC 2.4.2.9): S6FBBBH3_RS10740 (WP_120177715.1, 215 aa)
  UMP + diphosphate = 5-phospho-alpha-D-ribose 1-diphosphate + uracil
- NrdB, Ribonucleotide reductase beta subunit (COG0208; EC 1.17.4.1): S6FBBBH3_RS06385 (WP_120176955.1, 342 aa)
  a 2'-deoxyribonucleoside 5'-diphosphate + [thioredoxin]-disulfide + H2O = a ribonucleoside 5'-diphosphate + [thioredoxin]-dithiol
- NrdA, Ribonucleotide reductase alpha subunit (COG0209; EC 1.17.4.1): S6FBBBH3_RS06390 (WP_120176956.1, 591 aa)
  a 2'-deoxyribonucleoside 5'-diphosphate + [thioredoxin]-disulfide + H2O = a ribonucleoside 5'-diphosphate + [thioredoxin]-dithiol
- URH1, Pyrimidine-specific ribonucleoside hydrolase (COG1957; EC 3.2.2.8): S6FBBBH3_RS04995 (WP_120176701.1, 322 aa)
  a pyrimidine ribonucleoside + H2O = a pyrimidine nucleobase + D-ribose
Not found in this genome: Cdd (COG0295), PyrR (COG2065), Udk (COG0572), DeoA (COG0213), Tdk (COG1435), Udp (COG2820)
